# RNA processing > pre-mRNA splicing > U6-associated LSm accessory ribonucleoprotein complex > component LSm1

Organism: Micromonas commoda
Source: MapMan bin assignment (PLAZA 5.0)

Genes assigned to this bin (1):
- MCO16G618

Identifier: 16.2.3.1
Parent bin: RNA processing > pre-mRNA splicing > U6-associated LSm accessory ribonucleoprotein complex
